L-tryptophan degradation via kynurenine pathway in Borborobacter arsenicus

Class: Amino-acid degradation. Proteins placed by automatic annotation (unreviewed entries).

Sub-pathway: L-kynurenine from L-tryptophan
Step 1 of 2: tryptophan 2,3-dioxygenase (EC 1.13.11.11). Genes: kynA (EET67_12695, A0A432V5R2)
  L-tryptophan + O2 = N-formyl-L-kynurenine [RHEA:24536]
